Mitochondrial pyruvate metabolism

Organism: Oryza glaberrima
Source: Plant Reactome R-OGL-1119351; GO: pyruvate catabolic process (GO:0042867)

Inferred computationally, by protein orthology, from the curated rice pathway; names of forms and residue numbers follow that pathway's proteins.

Parent pathway: Generation of precursor metabolites and energy

Steps:

(1) pyruvate + CoA-SH + NAD+ => acetyl-CoA + CO2 + NADH + H+
Reaction: PYR + CoA-SH + NAD+ → Ac-CoA + CO2 + NADH + H+
Compartment: mitochondrial matrix
Catalyst: PDH complex, obsolete pyruvate dehydrogenase activity
Where:
  PYR = pyruvate
  CoA-SH = coenzyme A(4-)
  Ac-CoA = acetyl-CoA(4-)
  PDH complex = complex of 12 LPD E3:FAD complex, 20 PDH E1 heterotetramer, 20 PDH E2 trimer
  LPD E3:FAD complex = complex of FAD, LPDE3-1 (LOC_OS01G22520.1) (LOC127786159)
  PDH E1 heterotetramer = complex of 2 Ghost homologue of PDHE1A, 2 Ghost homologue of PDHE1B, 2 FAD
  PDH E2 trimer = complex of 3 Ghost homologue of PDHE2
Leads on, in another pathway, to: oxaloacetate + acetyl-CoA + H2O => citrate + CoA-SH (in TCA cycle (plant))

Members (1): LOC127786159